Organism: Pseudothermotoga hypogea DSM 11164 = NBRC 106472. Proteins placed by automatic annotation (unreviewed entries).

Member: glycerol-3-phosphate dehydrogenase [NAD(P)(+)] (EC 1.1.1.94); glycerol-3-phosphate dehydrogenase (NAD(+)) (EC 1.1.1.8). Genes: gpsA (AJ81_04090, A0A0X1KQP6)
  sn-glycerol 3-phosphate + NAD(+) = dihydroxyacetone phosphate + NADH + H(+) [RHEA:11092]
  sn-glycerol 3-phosphate + NADP(+) = dihydroxyacetone phosphate + NADPH + H(+) [RHEA:11096]

Pathway: glycerophospholipid metabolism (membrane lipid metabolism) in Pseudothermotoga hypogea DSM 11164 = NBRC 106472.
